DUMP biosynthesis in Pseudomonas guineae

Class: Pyrimidine metabolism. Proteins placed by automatic annotation (unreviewed entries).

Sub-pathway: dUMP from dCTP (dUTP route)
Step 1 of 2: dCTP deaminase (EC 3.5.4.13). Genes: dcd (SAMN05216206_2725, A0A1I3K5M8)
  dCTP + H2O + H(+) = dUTP + NH4(+) [RHEA:22680]
Step 2 of 2: dUTP diphosphatase (EC 3.6.1.23). Genes: dut (SAMN05216206_1328, A0A1I3F7X0)
  dUTP + H2O = dUMP + diphosphate + H(+) [RHEA:10248]
